Organism: Mus musculus (translated from human by orthology)
Evidence: text mining, prediction, high-throughput screens or automatic expansion of pathway diagrams; not curated as such by hand

Text-mined or predicted regulation:
1. E2f1 (Transcription factor E2F1) regulates transcription of [this gene product] [PAZAR, DoRothEA confidence D; PMID 21310950]
2. Tp53 (Cellular tumor antigen p53) regulates transcription of [this gene product] [PAZAR, DoRothEA confidence D; PMID 21394211]
3. Transcription factors without a cited paper, each regulates transcription of [this gene product]: Cebpa [ARACNe-GTEx, PAZAR, DoRothEA confidence D]; Ctcf [ENCODE-proximal, HOCOMOCO, PAZAR, DoRothEA confidence C]; Ets1, Fos, Tfap2c [PAZAR, DoRothEA confidence D]; Zeb1 [ENCODE-proximal]

Target: Fuca1
Identifier: Q99LJ1
Protein name: Tissue alpha-L-fucosidase